Pathway: Riboflavin metabolism - Persephonella marina
KEGG pathway pmx00740
Organism: Persephonella marina (Prokaryotes > Bacteria > Aquificota > Persephonella)
Derived from the reference map by orthology, which does not show that the pathway is active here.
Class: Metabolism > Metabolism of cofactors and vitamins

## Riboflavin biosynthesis, plants and bacteria, GTP => riboflavin/FMN/FAD (module M00125, partly present)
Step 1: GTP => 2,5-Diamino-6-(5-phospho-D-ribosylamino)pyrimidin-4(3H)-one. GTP + 4 H2O <=> Formate + 2,5-Diamino-6-(5-phospho-D-ribosylamino)pyrimidin-4(3H)-one + 2 Orthophosphate (R00425, EC 3.5.4.25). Catalysed by 3,4-dihydroxy 2-butanone 4-phosphate synthase / GTP cyclohydrolase II: PERMA_1569.
Step 2: 2,5-Diamino-6-(5-phospho-D-ribosylamino)pyrimidin-4(3H)-one => 5-Amino-6-(5'-phosphoribosylamino)uracil. 2,5-Diamino-6-(5-phospho-D-ribosylamino)pyrimidin-4(3H)-one + H2O <=> 5-Amino-6-(5'-phosphoribosylamino)uracil + Ammonia (R03459, EC 3.5.4.26). Catalysed by diaminohydroxyphosphoribosylaminopyrimidine deaminase / 5-amino-6-(5-phosphoribosylamino)uracil reductase: ribD (PERMA_1907).
Step 3: 5-Amino-6-(5'-phosphoribosylamino)uracil => 5-Amino-6-(5'-phospho-D-ribitylamino)uracil. 5-Amino-6-(5'-phospho-D-ribitylamino)uracil + NADP+ <=> 5-Amino-6-(5'-phosphoribosylamino)uracil + NADPH + H+ (R03458, EC 1.1.1.193). Catalysed by diaminohydroxyphosphoribosylaminopyrimidine deaminase / 5-amino-6-(5-phosphoribosylamino)uracil reductase: ribD.
Step 4: 5-Amino-6-(5'-phospho-D-ribitylamino)uracil => 5-Amino-6-(1-D-ribitylamino)uracil. Reaction R07280. No gene is listed for this step.
Step 5: New starting compound: D-Ribulose 5-phosphate => L-3,4-Dihydroxybutan-2-one 4-phosphate. D-Ribulose 5-phosphate <=> L-3,4-Dihydroxybutan-2-one 4-phosphate + Formate (R07281, EC 4.1.99.12). Catalysed by 3,4-dihydroxy 2-butanone 4-phosphate synthase / GTP cyclohydrolase II: PERMA_1569.
Step 6: 5-Amino-6-(1-D-ribitylamino)uracil + L-3,4-Dihydroxybutan-2-one 4-phosphate => 6,7-Dimethyl-8-(D-ribityl)lumazine. 5-Amino-6-(1-D-ribitylamino)uracil + L-3,4-Dihydroxybutan-2-one 4-phosphate <=> 6,7-Dimethyl-8-(D-ribityl)lumazine + 2 H2O + Orthophosphate (R04457, EC 2.5.1.78). Catalysed by 6,7-dimethyl-8-ribityllumazine synthase: ribH (PERMA_0061).
Step 7: 6,7-Dimethyl-8-(D-ribityl)lumazine => Riboflavin. 2 6,7-Dimethyl-8-(D-ribityl)lumazine <=> Riboflavin + 5-Amino-6-(1-D-ribitylamino)uracil (R00066, EC 2.5.1.9). Catalysed by riboflavin synthase: ribE (PERMA_1899).
Step 8: Riboflavin => FMN. ATP + Riboflavin <=> ADP + FMN (R00549, EC 2.7.1.26). Catalysed by riboflavin kinase / FMN adenylyltransferase: ribF (PERMA_1970).
Step 9: FMN => FAD. ATP + FMN <=> Diphosphate + FAD (R00161, EC 2.7.7.2). Catalysed by riboflavin kinase / FMN adenylyltransferase: ribF.

## Further reactions
- 2,5-Diamino-6-(5-phospho-D-ribosylamino)pyrimidin-4(3H)-one => 2,5-Diamino-6-(5-phospho-D-ribitylamino)pyrimidin-4(3H)-one. 2,5-Diamino-6-(5-phospho-D-ribosylamino)pyrimidin-4(3H)-one + NADH + H+ <=> 2,5-Diamino-6-(5-phospho-D-ribitylamino)pyrimidin-4(3H)-one + NAD+ (R09375, EC 1.1.1.302). Catalysed by 2,5-diamino-6-(ribosylamino)-4(3H)-pyrimidinone 5'-phosphate reductase: PERMA_0153.
- 2,5-Diamino-6-(5-phospho-D-ribosylamino)pyrimidin-4(3H)-one => 2,5-Diamino-6-(5-phospho-D-ribitylamino)pyrimidin-4(3H)-one. 2,5-Diamino-6-(5-phospho-D-ribosylamino)pyrimidin-4(3H)-one + NADPH + H+ <=> 2,5-Diamino-6-(5-phospho-D-ribitylamino)pyrimidin-4(3H)-one + NADP+ (R09376, EC 1.1.1.302). Catalysed by 2,5-diamino-6-(ribosylamino)-4(3H)-pyrimidinone 5'-phosphate reductase: PERMA_0153.
- Dimethylallyl phosphate + Reduced FMN => Prenylated FMNH2. Dimethylallyl phosphate + Reduced FMN <=> Prenylated FMNH2 + Orthophosphate (R11225, EC 2.5.1.129). Catalysed by flavin prenyltransferase: PERMA_0863.
